Acarbose and validamycin biosynthesis - Ruminiclostridium papyrosolvens
KEGG pathway rpay00525
Organism: Ruminiclostridium papyrosolvens (Prokaryotes > Bacteria > Clostridia > Ruminiclostridium)
The steps and any description are KEGG's general ones. This genome's genes are matched to them by orthology.
Class: Metabolism > Biosynthesis of other secondary metabolites

[Reactions]
  alpha-D-Sedoheptulopyranose 7-phosphate => 2-epi-5-epi-Valiolone. alpha-D-Sedoheptulopyranose 7-phosphate <=> 2-epi-5-epi-Valiolone + Orthophosphate (R10937, EC 4.2.3.152). Catalysed by 2-epi-5-epi-valiolone synthase: P0092_07155.
  D-Glucose 1-phosphate => dTDP-glucose. dTTP + D-Glucose 1-phosphate <=> Diphosphate + dTDP-glucose (R02328, EC 2.7.7.24). Catalysed by glucose-1-phosphate thymidylyltransferase: rfbA (P0092_17225).
  dTDP-glucose => dTDP-4-oxo-6-deoxy-D-glucose. dTDP-glucose <=> dTDP-4-oxo-6-deoxy-D-glucose + H2O (R06513, EC 4.2.1.46). Catalysed by dTDP-glucose 4,6-dehydratase: rfbB (P0092_17220).
